# ENSBTAG00000049493
Organism: Bos taurus

Ligands in cell-cell communication lists:
ENSBTAG00000049493: listed by ConnectomeDB2025; inferred from the human pair; PMID 25171406